L-threonine biosynthesis in Ruegeria profundi

Class: Amino-acid biosynthesis. Proteins placed by automatic annotation (unreviewed entries).

Sub-pathway: L-threonine from L-aspartate
Step 1 of 5: aspartate kinase (EC 2.7.2.4). Genes: AVO44_12735 (A0A0X3TU68)
  L-aspartate + ATP = 4-phospho-L-aspartate + ADP [RHEA:23776]
Step 2 of 5: aspartate-semialdehyde dehydrogenase (EC 1.2.1.11). Genes: asd (AVO44_17255, A0A0X3TNI7)
  L-aspartate 4-semialdehyde + phosphate + NADP(+) = 4-phospho-L-aspartate + NADPH + H(+) [RHEA:24284]
Step 5 of 5: threonine synthase (EC 4.2.3.1). Genes: AVO44_12825 (A0A0X3TSB4)
  O-phospho-L-homoserine + H2O = L-threonine + phosphate [RHEA:10840]

Not placed at a step:
Other members. Genes: AVO44_06640 (A0A0X3TZ39)
